A KEGG organism pathway
Organism: Acyrthosiphon pisum (pea aphid) (Eukaryotes > Animals > Insects > other Insecta)
Derived from the reference map by orthology, which does not show that the pathway is active here.

## Reaction sequence 1
Step 1: GTP => Formamidopyrimidine nucleoside triphosphate. GTP + H2O <=> Formamidopyrimidine nucleoside triphosphate (R00428, EC 3.5.4.16). Catalysed by GTP cyclohydrolase IA: Pu (100164133).
Step 2: Formamidopyrimidine nucleoside triphosphate => 2,5-Diaminopyrimidine nucleoside triphosphate. Formamidopyrimidine nucleoside triphosphate + H2O <=> 2,5-Diaminopyrimidine nucleoside triphosphate + Formate (R05046, EC 3.5.4.16). Catalysed by GTP cyclohydrolase IA: Pu.
Step 3: 2,5-Diaminopyrimidine nucleoside triphosphate <=> 2,5-Diamino-6-(5'-triphosphoryl-3',4'-trihydroxy-2'-oxopentyl)-amino-4-oxopyrimidine (R05048, EC 3.5.4.16). Catalysed by GTP cyclohydrolase IA: Pu.
Step 4: 2,5-Diamino-6-(5'-triphosphoryl-3',4'-trihydroxy-2'-oxopentyl)-amino-4-oxopyrimidine => 7,8-Dihydroneopterin 3'-triphosphate. 7,8-Dihydroneopterin 3'-triphosphate + H2O <=> 2,5-Diamino-6-(5'-triphosphoryl-3',4'-trihydroxy-2'-oxopentyl)-amino-4-oxopyrimidine (R04639, EC 3.5.4.16). Catalysed by GTP cyclohydrolase IA: Pu.
Step 5: 7,8-Dihydroneopterin 3'-triphosphate => 6-Pyruvoyltetrahydropterin. 7,8-Dihydroneopterin 3'-triphosphate <=> 6-Pyruvoyltetrahydropterin + Triphosphate (R04286, EC 4.2.3.12). Catalysed by 6-pyruvoyltetrahydropterin/6-carboxytetrahydropterin synthase: pr (100166197).
Step 6: 6-Pyruvoyltetrahydropterin => Tetrahydrobiopterin. Tetrahydrobiopterin + 2 NADP+ <=> 6-Pyruvoyltetrahydropterin + 2 NADPH + 2 H+ (R08208, EC 1.1.1.153). Catalysed by sepiapterin reductase: 100162307.

## Reaction sequence 2
Step 1: GTP => (8S)-3',8-Cyclo-7,8-dihydroguanosine 5'-triphosphate. GTP + S-Adenosyl-L-methionine + Reduced acceptor <=> (8S)-3',8-Cyclo-7,8-dihydroguanosine 5'-triphosphate + 5'-Deoxyadenosine + L-Methionine + Acceptor (R09394, EC 4.1.99.22). Catalysed by GTP 3',8-cyclase / cyclic pyranopterin monophosphate synthase: Mocs1 (100165501).
Step 2: (8S)-3',8-Cyclo-7,8-dihydroguanosine 5'-triphosphate => Precursor Z. (8S)-3',8-Cyclo-7,8-dihydroguanosine 5'-triphosphate + H2O <=> Precursor Z + Diphosphate (R11372, EC 4.6.1.17). Catalysed by GTP 3',8-cyclase / cyclic pyranopterin monophosphate synthase: Mocs1.
Step 3: Precursor Z => Molybdopterin. Precursor Z + 2 Thiocarboxy-[sulfur-carrier protein] <=> Molybdopterin + 2 Sulfur-carrier protein (R09395, EC 2.8.1.12). Catalysed by molybdopterin synthase catalytic subunit: Mocs2B (100162443).
Step 4: Molybdopterin => Adenylated molybdopterin. ATP + Molybdopterin <=> Diphosphate + Adenylated molybdopterin (R09726, EC 2.7.7.75). Catalysed by gephyrin: cin (100161733).
Step 5: Adenylated molybdopterin => Molybdoenzyme molybdenum cofactor. Adenylated molybdopterin + Molybdate <=> Molybdoenzyme molybdenum cofactor + AMP + H2O (R09735, EC 2.10.1.1). Catalysed by gephyrin: cin.

## Reaction sequence 3 (genes listed for only part of it)
Step 1: GTP => Formamidopyrimidine nucleoside triphosphate. Reaction R00428 (Pu), as in step 1 of reaction sequence 1.
Step 2: Formamidopyrimidine nucleoside triphosphate => 2,5-Diaminopyrimidine nucleoside triphosphate. Reaction R05046 (Pu), as in step 2 of reaction sequence 1.
Step 3: 2,5-Diaminopyrimidine nucleoside triphosphate => 2,5-Diamino-6-(5'-triphosphoryl-3',4'-trihydroxy-2'-oxopentyl)-amino-4-oxopyrimidine. Reaction R05048 (Pu), as in step 3 of reaction sequence 1.
Step 4: 2,5-Diamino-6-(5'-triphosphoryl-3',4'-trihydroxy-2'-oxopentyl)-amino-4-oxopyrimidine => 7,8-Dihydroneopterin 3'-triphosphate. Reaction R04639 (Pu), as in step 4 of reaction sequence 1.
Step 5: 7,8-Dihydroneopterin 3'-triphosphate => Dihydroneopterin phosphate. Reaction R04638. No gene is listed for this step.
Step 6: Dihydroneopterin phosphate => 7,8-Dihydroneopterin. Reaction R04621. No gene is listed for this step.
Alternative to steps 5-6: 7,8-Dihydroneopterin 3'-triphosphate => 7,8-Dihydroneopterin. 7,8-Dihydroneopterin 3'-triphosphate + 3 H2O <=> 7,8-Dihydroneopterin + 3 Orthophosphate (R04620, EC 3.1.3.1). Catalysed by alkaline phosphatase: 100160260, 100165053, 100165509, 100167076, 100169125, 100570241.
Step 7: 7,8-Dihydroneopterin => 6-(Hydroxymethyl)-7,8-dihydropterin. Reaction R03504. No gene is listed for this step.
Step 8: 6-(Hydroxymethyl)-7,8-dihydropterin => 6-Hydroxymethyl-7,8-dihydropterin diphosphate. Reaction R03503. No gene is listed for this step.
Step 9: From the product of step 7: 6-(Hydroxymethyl)-7,8-dihydropterin => Dihydropteroate. Reaction R03066. No gene is listed for this step.
Step 10: From the product of step 8: 6-Hydroxymethyl-7,8-dihydropterin diphosphate => Dihydropteroate. Reaction R03067. No gene is listed for this step.
Step 11: Dihydropteroate => Dihydrofolate. ATP + Dihydropteroate + L-Glutamate <=> ADP + Orthophosphate + Dihydrofolate (R02237, EC 6.3.2.17). Catalysed by folylpolyglutamate synthase: Fpgs1 (100161443).
Step 12: Dihydrofolate <=> Tetrahydrofolate. Tetrahydrofolate + NAD+ <=> Dihydrofolate + NADH + H+ (R00936, EC 1.5.1.3). Catalysed by dihydrofolate reductase: Dhfr (100161593). Alternatively: Tetrahydrofolate + NADP+ <=> Dihydrofolate + NADPH + H+ (R00939, EC 1.5.1.3). Catalysed by dihydrofolate reductase: Dhfr.

## Further reactions
7,8-Dihydroneopterin 3'-triphosphate => 6-Carboxy-5,6,7,8-tetrahydropterin. 7,8-Dihydroneopterin 3'-triphosphate + H2O <=> 6-Carboxy-5,6,7,8-tetrahydropterin + Acetaldehyde + Triphosphate (R09959, EC 4.1.2.50). Catalysed by 6-pyruvoyltetrahydropterin/6-carboxytetrahydropterin synthase: pr.
Dihydrofolate <=> Folate. Dihydrofolate + NAD+ <=> Folate + NADH + H+ (R02235, EC 1.5.1.3). Catalysed by dihydrofolate reductase: Dhfr.
Folate => Tetrahydrofolate. Tetrahydrofolate + 2 NAD+ <=> Folate + 2 NADH + 2 H+ (R00937, EC 1.5.1.3). Catalysed by dihydrofolate reductase: Dhfr.
Tetrahydrofolate <=> THF-L-glutamate. ATP + Tetrahydrofolate + L-Glutamate <=> ADP + Orthophosphate + THF-L-glutamate (R00942, EC 6.3.2.17). Catalysed by folylpolyglutamate synthase: Fpgs1.
Folate => Tetrahydrofolate. Tetrahydrofolate + 2 NADP+ <=> Folate + 2 NADPH + 2 H+ (R00940, EC 1.5.1.3). Catalysed by dihydrofolate reductase: Dhfr.
Dihydrofolate <=> Folate. Dihydrofolate + NADP+ <=> Folate + NADPH + H+ (R02236, EC 1.5.1.3). Catalysed by dihydrofolate reductase: Dhfr.
6-Pyruvoyltetrahydropterin => 6-Lactoyl-5,6,7,8-tetrahydropterin. 6-Lactoyl-5,6,7,8-tetrahydropterin + NADP+ <=> 6-Pyruvoyltetrahydropterin + NADPH + H+ (R04285, EC 1.1.1.184, 1.1.1.21). Catalysed by aldehyde reductase: 100164695, 100165768; carbonyl reductase 1: 100573774, 103310702.
6-Lactoyl-5,6,7,8-tetrahydropterin => Tetrahydrobiopterin. Tetrahydrobiopterin + NADP+ <=> 6-Lactoyl-5,6,7,8-tetrahydropterin + NADPH + H+ (R01813, EC 1.1.1.153). Catalysed by sepiapterin reductase: 100162307.
Tetrahydrobiopterin => 4a-Hydroxytetrahydrobiopterin. L-Phenylalanine + Tetrahydrobiopterin + Oxygen <=> L-Tyrosine + 4a-Hydroxytetrahydrobiopterin (R07211, EC 1.14.16.1). Catalysed by phenylalanine-4-hydroxylase: Hn (100166971).
4a-Hydroxytetrahydrobiopterin => Dihydrobiopterin. 4a-Hydroxytetrahydrobiopterin <=> Dihydrobiopterin + H2O (R04734, EC 4.2.1.96). Catalysed by 4a-hydroxytetrahydrobiopterin dehydratase: Pcd (100159480).
Dihydrobiopterin <=> Tetrahydrobiopterin. Dihydrobiopterin + NADH + H+ <=> Tetrahydrobiopterin + NAD+ (R01793, EC 1.5.1.34). Catalysed by dihydropteridine reductase: Dhpr (100166001).
Tetrahydrobiopterin => 4a-Hydroxytetrahydrobiopterin. L-Tyrosine + Tetrahydrobiopterin + Oxygen <=> 3,4-Dihydroxy-L-phenylalanine + 4a-Hydroxytetrahydrobiopterin (R07212, EC 1.14.16.2). Catalysed by tyrosine 3-monooxygenase: ple (100167369).
Tetrahydrobiopterin => 4a-Hydroxytetrahydrobiopterin. L-Tryptophan + Tetrahydrobiopterin + Oxygen <=> 5-Hydroxy-L-tryptophan + 4a-Hydroxytetrahydrobiopterin (R07213, EC 1.14.16.4). Catalysed by tryptophan 5-monooxygenase: Trhn (100158737).
Dihydrobiopterin <=> Tetrahydrobiopterin. Dihydrobiopterin + NADPH + H+ <=> Tetrahydrobiopterin + NADP+ (R01794, EC 1.5.1.34). Catalysed by dihydropteridine reductase: Dhpr.
7,8-Dihydrobiopterin => Tetrahydrobiopterin. Tetrahydrobiopterin + NADP+ <=> 7,8-Dihydrobiopterin + NADPH + H+ (R11765, EC 1.5.1.3). Catalysed by dihydrofolate reductase: Dhfr.
Sepiapterin => 7,8-Dihydrobiopterin. 7,8-Dihydrobiopterin + NADP+ <=> Sepiapterin + NADPH + H+ (R02975, EC 1.1.1.153, 1.1.1.184). Catalysed by sepiapterin reductase: 100162307; carbonyl reductase 1: 100573774, 103310702.
6-Pyruvoyltetrahydropterin => 6-(1'-Hydroxy-2'-oxopropyl)-tetrahydropterin. 6-(1'-Hydroxy-2'-oxopropyl)-tetrahydropterin + NADP+ <=> 6-Pyruvoyltetrahydropterin + NADPH + H+ (R11763, EC 1.1.1.153). Catalysed by sepiapterin reductase: 100162307.
6-(1'-Hydroxy-2'-oxopropyl)-tetrahydropterin => Tetrahydrobiopterin. Tetrahydrobiopterin + NADP+ <=> 6-(1'-Hydroxy-2'-oxopropyl)-tetrahydropterin + NADPH + H+ (R11764, EC 1.1.1.21). Catalysed by aldehyde reductase: 100164695, 100165768.
THF-polyglutamate <=> THF-polyglutamate. ATP + THF-polyglutamate(n) + L-Glutamate <=> ADP + Orthophosphate + THF-polyglutamate(n+1) (R04241, EC 6.3.2.17). Catalysed by folylpolyglutamate synthase: Fpgs1.
THF-polyglutamate => Tetrahydrofolate. THF-polyglutamate + (n-1) H2O <=> Tetrahydrofolate + (n-1) L-Glutamate (R04242, EC 3.4.19.9). Catalysed by gamma-glutamyl hydrolase: 100161199, 100167343, 100571243.

Name of this pathway: Folate biosynthesis - Acyrthosiphon pisum (pea aphid)
KEGG pathway api00790
Class: Metabolism > Metabolism of cofactors and vitamins

## Modules complete in this genome
Tetrahydrobiopterin biosynthesis, GTP => BH4 (M00842)
Molybdenum cofactor biosynthesis, GTP => molybdenum cofactor (M00880)
